A KEGG organism pathway
Organism: Skermania pinensis (Prokaryotes > Bacteria > Actinomycetota > Skermania)
Derived from the reference map by orthology, which does not show that the pathway is active here.

[Genes]
* KV203_11510: anthranilate synthase component I [K01657; EC 4.1.3.27]
* KV203_06895: 3-deoxy-7-phosphoheptulonate synthase class II [K01626; EC 2.5.1.54]
* KV203_16395: 3-deoxy-7-phosphoheptulonate synthase [K01626; EC 2.5.1.54]
* KV203_11760: glutamate decarboxylase [K01580; EC 4.1.1.15]
* KV203_11445: branched-chain amino acid ABC transporter substrate-binding protein [K01999]
* KV203_11440: branched-chain amino acid ABC transporter permease [K01997]
* KV203_11435: branched-chain amino acid ABC transporter permease [K01998]
* KV203_08135: ABC transporter ATP-binding protein [K01995]
* KV203_11430: ABC transporter ATP-binding protein [K01995]
* KV203_08140: ABC transporter ATP-binding protein [K01996]
* KV203_11425: ABC transporter ATP-binding protein [K01996]
* KV203_08365: acyl--CoA ligase [K01897; EC 6.2.1.3]
* KV203_13990: long-chain fatty acid--CoA ligase [K01897; EC 6.2.1.3]
* KV203_17155: acyl-CoA synthetase [K01897; EC 6.2.1.3]
* KV203_19030: long-chain fatty acid--CoA ligase [K01897; EC 6.2.1.3]
* KV203_01755: Crp/Fnr family transcriptional regulator [K10914]
* ribD (KV203_09375): bifunctional diaminohydroxyphosphoribosylaminopyrimidine deaminase/5-amino-6-(5-phosphoribosylamino)uracil reductase RibD [K11752; EC 3.5.4.26, 1.1.1.193]
* KV203_00680: DMT family transporter [K09936]
* KV203_08985: peptide-binding protein [K02035]
* yidC (KV203_19460): membrane protein insertase YidC [K03217]
* secE (KV203_03415): preprotein translocase subunit SecE [K03073]
* secG (KV203_10420): preprotein translocase subunit SecG [K03075]
* secY (KV203_04115): preprotein translocase subunit SecY [K03076]
* yajC (KV203_08970): preprotein translocase subunit YajC [K03210]
* secA (KV203_15415): preprotein translocase subunit SecA [K03070; EC 7.4.2.8]
* ftsY (KV203_12215): signal recognition particle-docking protein FtsY [K03110]
* ffh (KV203_12180): signal recognition particle protein [K03106; EC 3.6.5.4]
* KV203_11355: twin-arginine translocation signal domain-containing protein [K01114; EC 3.1.4.3]

Name of this pathway: Quorum sensing - Skermania pinensis
KEGG pathway spin02024
Class: Cellular Processes > Cellular community - prokaryotes

Quorum sensing (QS) is a regulatory system that allows bacteria to share information about cell density and adjust gene expression accordingly. All QS bacteria produce and release chemical signal molecules called autoinducers (AIs) that increase in concentration as a function of cell density. The most commonly studied AIs belong to one of the following three categories: acylated homoserine lactones, also referred to as AI-1, used by Gram-negative bacteria; peptide signals, used by Gram-positive bacteria; and AI-2, used by both Gram-negative and Gram-positive bacteria. QS can be divided into at least 4 steps: production of AIs by the bacterial cell; release of AIs, either actively or passively, into the surrounding environment; recognition of AIs by specific receptors; and leading to changes in gene regulation once they exceed a threshold concentration. The processes controlled by QS include virulence, competence, conjugation, antibiotic production, motility, sporulation, and biofilm formation.
